A KEGG organism pathway
Organism: Providencia huaxiensis (Prokaryotes > Bacteria > Enterobacteria > Providencia)
Derived from the reference map by orthology, which does not show that the pathway is active here.

## Reactions
  Penicillin => 6-Aminopenicillanate. Penicillin + H2O <=> Carboxylate + 6-Aminopenicillanate (R02170, EC 3.5.1.11). Catalysed by penicillin G amidase: CYG50_16115.
  Penicillin => Penicilloic acid. Penicillin + H2O <=> Penicilloic acid (R06363, EC 3.5.2.6). Catalysed by beta-lactamase class A: bla (CYG50_00240).

Name of this pathway: Penicillin and cephalosporin biosynthesis - Providencia huaxiensis
KEGG pathway prq00311
Class: Metabolism > Biosynthesis of other secondary metabolites

Penicillins (Penams) and cephalosporins (cephems) are beta-lactam antibiotics containing 6-aminopenicillanate (6-APA) and 7-aminocephalosporanate (7-ACA) nuclei, respectively. 6-APA and 7-ACA are key intermediates for a variety of semisynthetic penicillin and cephalosporin derivatives. Penicillins are produced only by fungi, while cephalosporins (including cephamycins) are produced by fungi and bacteria. Both antibiotics are synthesized from L-2-aminoadipate, L-cysteine and L-valine through a common pathway. It starts with the condensation of these three amino acids by the non-ribosomal peptide synthetase to form the tripeptide delta-(L-2-aminoadipyl)-L-cysteinyl-D-valine (ACV). The linear ACV tripeptide is then converted to bicyclic isopenicillin N by isopenicillin N synthase, in which the beta-lactam ring is formed. Isopenicillin N is the branch point of penicillin and cephalosporin pathways.
